Organism: Mus musculus (translated from human by orthology)
Evidence: text mining, prediction, high-throughput screens or automatic expansion of pathway diagrams; not curated as such by hand

Text-mined or predicted regulation:
1. Transcription factors without a cited paper, each regulates transcription of [this gene product]: Egr1 [PAZAR, DoRothEA confidence D]

Target: Syndig1l
Identifier: Q3USQ7
Protein name: Synapse differentiation-inducing gene protein 1-like